Nitrate reduction (assimilation) in Aliivibrio salmonicida LFI1238

Class: Nitrogen metabolism. Proteins placed by automatic annotation (unreviewed entries).

Other members. Genes: nirB (VSAL_I0798, B6EHI3), VSAL_II0245 (B6EQM2)
